L-serine biosynthesis in Klebsiella pneumoniae subsp. ozaenae

Class: Amino-acid biosynthesis. Proteins placed by automatic annotation (unreviewed entries).

Sub-pathway: L-serine from 3-phospho-D-glycerate
Step 2 of 3: phosphoserine transaminase (EC 2.6.1.52). Genes: serC (NCTC5050_05394, A0A378BNG9)
  O-phospho-L-serine + 2-oxoglutarate = 3-phosphooxypyruvate + L-glutamate [RHEA:14329]
  4-(phosphooxy)-L-threonine + 2-oxoglutarate = (R)-3-hydroxy-2-oxo-4-phosphooxybutanoate + L-glutamate [RHEA:16573]
Step 3 of 3: phosphoserine phosphatase (EC 3.1.3.3). Genes: serB (NCTC5050_06772, A0A377Z2X8)
  O-phospho-L-serine + H2O = L-serine + phosphate [RHEA:21208]
  O-phospho-D-serine + H2O = D-serine + phosphate [RHEA:24873]
